XMP biosynthesis via de novo pathway in Corynebacterium heidelbergense

Class: Purine metabolism. Proteins placed by automatic annotation (unreviewed entries).

Sub-pathway: XMP from IMP
Step 1 of 1: IMP dehydrogenase (EC 1.1.1.205). Genes: guaB (DLJ54_04760, A0A364V668)
  IMP + NAD(+) + H2O = XMP + NADH + H(+) [RHEA:11708]
